O-Antigen nucleotide sugar biosynthesis - Neisseria zalophi
KEGG pathway nzl00541
Organism: Neisseria zalophi (Prokaryotes > Bacteria > Betaproteobacteria > Neisseria)
Derived from the reference map by orthology, which does not show that the pathway is active here.
Only part of this genome's gene assignments is listed here.
Class: Metabolism > Glycan biosynthesis and metabolism

## ADP-LDmanHep biosynthesis, sedoheptulose-7P => ADP-LDmanHep (module M00064, complete in this genome)
Step 1: Sedoheptulose 7-phosphate <=> D-glycero-beta-D-manno-Heptose 7-phosphate (R05645, EC 5.3.1.28). Catalysed by D-sedoheptulose 7-phosphate isomerase: D0T92_10675.
Step 2: D-glycero-beta-D-manno-Heptose 7-phosphate => D-glycero-beta-D-manno-Heptose 1,7-bisphosphate. ATP + D-glycero-beta-D-manno-Heptose 7-phosphate <=> ADP + D-glycero-beta-D-manno-Heptose 1,7-bisphosphate (R05646, EC 2.7.1.167). Catalysed by D-glycero-beta-D-manno-heptose-7-phosphate kinase: rfaE1 (D0T92_09960).
Step 3: D-glycero-beta-D-manno-Heptose 1,7-bisphosphate => D-glycero-beta-D-manno-Heptose 1-phosphate. D-glycero-beta-D-manno-Heptose 1,7-bisphosphate + H2O <=> D-glycero-beta-D-manno-Heptose 1-phosphate + Orthophosphate (R05647, EC 3.1.3.82). Catalysed by D-glycero-D-manno-heptose 1,7-bisphosphate phosphatase: D0T92_11170.
Step 4: D-glycero-beta-D-manno-Heptose 1-phosphate => ADP-D-glycero-beta-D-manno-heptose. ATP + D-glycero-beta-D-manno-Heptose 1-phosphate <=> Diphosphate + ADP-D-glycero-beta-D-manno-heptose (R05644, EC 2.7.7.70). Catalysed by D-glycero-beta-D-manno-heptose 1-phosphate adenylyltransferase: rfaE2 (D0T92_02100).
Step 5: ADP-D-glycero-beta-D-manno-heptose <=> ADP-L-glycero-beta-D-manno-heptose (R05176, EC 5.1.3.20). Catalysed by ADP-L-glycero-D-manno-heptose 6-epimerase: rfaD (D0T92_09955).

## CMP-KDO biosynthesis, ribulose-5P => CMP-KDO (module M00063, complete in this genome)
Step 1: D-Ribulose 5-phosphate <=> D-Arabinose 5-phosphate. D-Arabinose 5-phosphate <=> D-Ribulose 5-phosphate (R01530, EC 5.3.1.13). Catalysed by arabinose-5-phosphate isomerase: D0T92_11365.
Step 2: D-Arabinose 5-phosphate => 3-Deoxy-D-manno-octulosonate 8-phosphate. 3-Deoxy-D-manno-octulosonate 8-phosphate + Orthophosphate <=> Phosphoenolpyruvate + D-Arabinose 5-phosphate + H2O (R03254, EC 2.5.1.55). Catalysed by 2-dehydro-3-deoxyphosphooctonate aldolase (KDO 8-P synthase): D0T92_05745.
Step 3: 3-Deoxy-D-manno-octulosonate 8-phosphate => 3-Deoxy-D-manno-octulosonate. 3-Deoxy-D-manno-octulosonate 8-phosphate + H2O <=> 3-Deoxy-D-manno-octulosonate + Orthophosphate (R03350, EC 3.1.3.45). Catalysed by 3-deoxy-D-manno-octulosonate 8-phosphate phosphatase (KDO 8-P phosphatase): kdsC (D0T92_00030).
Step 4: 3-Deoxy-D-manno-octulosonate => CMP-3-deoxy-D-manno-octulosonate. CTP + 3-Deoxy-D-manno-octulosonate <=> Diphosphate + CMP-3-deoxy-D-manno-octulosonate (R03351, EC 2.7.7.38). Catalysed by 3-deoxy-manno-octulosonate cytidylyltransferase (CMP-KDO synthetase): D0T92_10375.

## dTDP-L-Rha biosynthesis, Glc-1P => dTDP-L-Rha (module M00793, complete in this genome)
Step 1: D-Glucose 1-phosphate => dTDP-glucose. dTTP + D-Glucose 1-phosphate <=> Diphosphate + dTDP-glucose (R02328, EC 2.7.7.24). Catalysed by glucose-1-phosphate thymidylyltransferase: rfbA (D0T92_11155).
Step 2: dTDP-glucose => dTDP-4-oxo-6-deoxy-D-glucose. dTDP-glucose <=> dTDP-4-oxo-6-deoxy-D-glucose + H2O (R06513, EC 4.2.1.46). Catalysed by dTDP-glucose 4,6-dehydratase: rfbB (D0T92_11150).
Step 3: dTDP-4-oxo-6-deoxy-D-glucose <=> dTDP-4-dehydro-beta-L-rhamnose (R06514, EC 5.1.3.13). Catalysed by dTDP-4-dehydrorhamnose 3,5-epimerase: rfbC (D0T92_11160).
Step 4: dTDP-4-dehydro-beta-L-rhamnose => dTDP-L-rhamnose. dTDP-L-rhamnose + NADP+ <=> dTDP-4-dehydro-beta-L-rhamnose + NADPH + H+ (R02777, EC 1.1.1.133). Catalysed by dTDP-4-dehydrorhamnose reductase: rfbD (D0T92_05615).

## UDP-ManNAc3NAcA biosynthesis, UDP-GlcNAc => UDP-ManNAc3NAcA (module M01035, partly present)
Step 1: UDP-N-acetyl-alpha-D-glucosamine => UDP-N-acetyl-2-amino-2-deoxy-D-glucuronate. UDP-N-acetyl-alpha-D-glucosamine + 2 NAD+ + H2O <=> UDP-N-acetyl-2-amino-2-deoxy-D-glucuronate + 2 NADH + 2 H+ (R00421, EC 1.1.1.136). Catalysed by UDP-N-acetyl-D-glucosamine dehydrogenase: D0T92_00370.
Step 2: UDP-N-acetyl-2-amino-2-deoxy-D-glucuronate => UDP-2-acetamido-2-deoxy-alpha-D-ribo-hex-3-uluronate. UDP-N-acetyl-2-amino-2-deoxy-D-glucuronate + NAD+ <=> UDP-2-acetamido-2-deoxy-alpha-D-ribo-hex-3-uluronate + NADH + H+ (R10140, EC 1.1.1.335). Catalysed by UDP-N-acetyl-2-amino-2-deoxyglucuronate dehydrogenase: D0T92_00375.
Step 3: UDP-2-acetamido-2-deoxy-alpha-D-ribo-hex-3-uluronate => UDP-2-acetamido-3-amino-2,3-dideoxy-alpha-D-glucuronate. UDP-2-acetamido-2-deoxy-alpha-D-ribo-hex-3-uluronate + L-Glutamate <=> UDP-2-acetamido-3-amino-2,3-dideoxy-alpha-D-glucuronate + 2-Oxoglutarate (R10141, EC 2.6.1.98). Catalysed by UDP-2-acetamido-2-deoxy-ribo-hexuluronate aminotransferase: D0T92_00390.
Step 4: UDP-2-acetamido-3-amino-2,3-dideoxy-alpha-D-glucuronate => UDP-2,3-diacetamido-2,3-dideoxy-alpha-D-glucuronate. Acetyl-CoA + UDP-2-acetamido-3-amino-2,3-dideoxy-alpha-D-glucuronate <=> CoA + UDP-2,3-diacetamido-2,3-dideoxy-alpha-D-glucuronate (R10100, EC 2.3.1.201). Catalysed by UDP-2-acetamido-3-amino-2,3-dideoxy-glucuronate N-acetyltransferase: D0T92_00385.
Step 5: UDP-2,3-diacetamido-2,3-dideoxy-alpha-D-glucuronate => UDP-2,3-diacetamido-2,3-dideoxy-alpha-D-mannuronate. Reaction R09600.

## GDP-DDmanHep biosynthesis, sedoheptulose-7P => GDP-DDmanHep (module M01028, partly present)
Step 1: Sedoheptulose 7-phosphate <=> D-glycero-alpha-D-manno-Heptose 7-phosphate (R09769, EC 5.3.1.28). Catalysed by D-sedoheptulose 7-phosphate isomerase: D0T92_10675.
Step 2: D-glycero-alpha-D-manno-Heptose 7-phosphate => D-glycero-alpha-D-manno-Heptose 1,7-bisphosphate. Reaction R09770.
Step 3: D-glycero-alpha-D-manno-Heptose 1,7-bisphosphate => D-glycero-alpha-D-manno-Heptose 1-phosphate. D-glycero-alpha-D-manno-Heptose 1,7-bisphosphate + H2O <=> D-glycero-alpha-D-manno-Heptose 1-phosphate + Orthophosphate (R09771, EC 3.1.3.83). Catalysed by D-glycero-D-manno-heptose 1,7-bisphosphate phosphatase: D0T92_11170.
Step 4: D-glycero-alpha-D-manno-Heptose 1-phosphate => GDP-D-glycero-alpha-D-manno-heptose. Reaction R09772.

## Further reactions
  UDP-N-acetyl-alpha-D-glucosamine => UDP-2-acetamido-4-dehydro-2,6-dideoxyglucose. UDP-N-acetyl-alpha-D-glucosamine <=> UDP-2-acetamido-4-dehydro-2,6-dideoxyglucose + H2O (R10266, EC 4.2.1.135). Catalysed by UDP-N-acetylglucosamine 4,6-dehydratase: D0T92_00445.
  CDP-4-dehydro-6-deoxy-D-glucose => CDP-4-dehydro-3,6-dideoxy-D-glucose. CDP-4-dehydro-3,6-dideoxy-D-glucose + NAD+ + H2O <=> CDP-4-dehydro-6-deoxy-D-glucose + NADH + H+ (R03391, EC 1.17.1.1). Catalysed by CDP-4-dehydro-6-deoxyglucose reductase, E3: D0T92_08275.
  CDP-4-dehydro-6-deoxy-D-glucose => CDP-4-dehydro-3,6-dideoxy-D-glucose. CDP-4-dehydro-3,6-dideoxy-D-glucose + NADP+ + H2O <=> CDP-4-dehydro-6-deoxy-D-glucose + NADPH + H+ (R03392, EC 1.17.1.1). Catalysed by CDP-4-dehydro-6-deoxyglucose reductase, E3: D0T92_08275.
  D-Glucose 1-phosphate <=> UDP-glucose. UTP + D-Glucose 1-phosphate <=> Diphosphate + UDP-glucose (R00289, EC 2.7.7.9). Catalysed by UTP--glucose-1-phosphate uridylyltransferase: galU (D0T92_06740).
  N-Acetyl-alpha-D-glucosamine 1-phosphate => UDP-N-acetyl-alpha-D-glucosamine. UTP + N-Acetyl-alpha-D-glucosamine 1-phosphate <=> Diphosphate + UDP-N-acetyl-alpha-D-glucosamine (R00416, EC 2.7.7.23). Catalysed by bifunctional UDP-N-acetylglucosamine pyrophosphorylase / glucosamine-1-phosphate N-acetyltransferase: glmU (D0T92_01695).

## Modules complete in this genome
  CMP-KDO biosynthesis, ribulose-5P => CMP-KDO (M00063)
  ADP-LDmanHep biosynthesis, sedoheptulose-7P => ADP-LDmanHep (M00064)
  dTDP-L-Rha biosynthesis, Glc-1P => dTDP-L-Rha (M00793)
